Organism: Durio zibethinus
Source: MapMan bin assignment (PLAZA 5.0)

Genes assigned to this bin (3):
- Duzib170G0366
- Duzib150G0768
- Duzib168G0574

MapMan bin: Protein modification > targeting peptide maturation > endomembrane system > SPC endoplasmic signal peptidase complex > component SPCs3
Identifier: 18.11.1.1.4
Parent bin: Protein modification > targeting peptide maturation > endomembrane system > SPC endoplasmic signal peptidase complex
